Pathway: alpha-Linolenic acid metabolism - Cruoricaptor ignavus
KEGG pathway civ00592
Organism: Cruoricaptor ignavus (Prokaryotes > Bacteria > Bacteroidota > Cruoricaptor)
Derived from the reference map by orthology, which does not show that the pathway is active here.
Only part of this genome's gene assignments is listed here.
Class: Metabolism > Lipid metabolism

Reactions
  3-Oxo-OPC8-CoA => OPC6-CoA. OPC6-CoA + Acetyl-CoA <=> CoA + 3-Oxo-OPC8-CoA (R07891, EC 2.3.1.16). Catalysed by acetyl-CoA acyltransferase: IMZ16_02285.
  3-Oxo-OPC6-CoA => OPC4-CoA. OPC4-CoA + Acetyl-CoA <=> CoA + 3-Oxo-OPC6-CoA (R07895, EC 2.3.1.16). Catalysed by acetyl-CoA acyltransferase: IMZ16_02285.
  3-Oxo-OPC4-CoA => (+)-7-Isojasmonic acid CoA. (+)-7-Isojasmonic acid CoA + Acetyl-CoA <=> CoA + 3-Oxo-OPC4-CoA (R07899, EC 2.3.1.16). Catalysed by acetyl-CoA acyltransferase: IMZ16_02285.
